Malonyl-CoA biosynthesis in Kribbella soli

Class: Lipid metabolism. Proteins placed by automatic annotation (unreviewed entries).

Sub-pathway: malonyl-CoA from acetyl-CoA
Step 1 of 1: acetyl-CoA carboxytransferase (EC 2.1.3.15). Genes: E0H45_20720 (A0A4R0HKN0)
  N(6)-carboxybiotinyl-L-lysyl-[protein] + acetyl-CoA = N(6)-biotinyl-L-lysyl-[protein] + malonyl-CoA [RHEA:54728]
